One subsystem of EMBL GEMs Streptomyces guanduensis CGMCC 4 2022, a genome-scale metabolic model of Streptomyces guanduensis CGMCC 4 2022: 98 reactions and 17 genes.
The model file names no subsystems; reactions are grouped by the subsystem or pathway that their identifiers have in BiGG, VMH, KEGG or MetaCyc, so a group may be only a fragment of its pathway.

1. 2-acyl-glycerophospho-ethanolamine acyltransferase (n-C14:0)
   2-Acyl-sn-glycero-3-phosphoethanolamine (n-C14:0) + ATP + Tetradecanoate (n-C14:0) -> AMP + Phosphatidylethanolamine (ditetradecanoyl, n-C14:0) + Diphosphate  (cytosol)

2. 2-acyl-glycerophospho-ethanolamine acyltransferase (n-C14:1)
   2-Acyl-sn-glycero-3-phosphoethanolamine (n-C14:1) + ATP + Tetradecenoate (n-C14:1) -> AMP + Phosphatidylethanolamine (ditetradec-7-enoyl, n-C14:1) + Diphosphate  (cytosol)

3. 2-acyl-glycerophospho-ethanolamine acyltransferase (n-C16:1)
   2-Acyl-sn-glycero-3-phosphoethanolamine (n-C16:1) + ATP + Hexadecenoate (n-C16:1) -> AMP + Phosphatidylethanolamine (dihexadec-9enoyl, n-C16:1) + Diphosphate  (cytosol)

4. 2-acyl-glycerophospho-ethanolamine acyltransferase (n-C18:1)
   2-Acyl-sn-glycero-3-phosphoethanolamine (n-C18:1) + ATP + Octadecenoate (n-C18:1) -> AMP + Phosphatidylethanolamine (dioctadec-11-enoyl, n-C18:1) + Diphosphate  (cytosol)

5. Aldose reductase (acetol)
   Acetol + H+ + NADH -> (R)-Propane-1,2-diol + NAD+  (cytosol)

6. Lysophospholipase L2 (2-acylglycerophosphoethanolamine, n-C16:0), EC 3.1.1.5
   2-Acyl-sn-glycero-3-phosphoethanolamine (n-C16:0) + H2O -> Sn-Glycero-3-phosphoethanolamine + H+ + Hexadecanoate (n-C16:0)  (cytosol)
   Genes: WP_093787858.1

7. Glycerophosphodiester phosphodiesterase (Glycerophosphoethanolamine), EC 3.1.4.46
   Sn-Glycero-3-phosphoethanolamine + H2O -> Ethanolamine + Glycerol 3-phosphate + H+  (cytosol)
   Genes: WP_093782957.1 or WP_093785797.1 or WP_093787612.1

8. Glycerol-3-phosphate acyltransferase (C12:0), EC 2.3.1.15
   Dodecanoyl-ACP (n-C12:0ACP) + Glycerol 3-phosphate -> 1-dodecanoyl-sn-glycerol 3-phosphate + Acyl carrier protein  (cytosol)

9. 1-tetradecanoyl-sn-glycerol 3-phosphate O-acyltransferase (n-C12:0), EC 2.3.1.51
   1-dodecanoyl-sn-glycerol 3-phosphate + Dodecanoyl-ACP (n-C12:0ACP) -> Acyl carrier protein + 1,2-didodecanoyl-sn-glycerol 3-phosphate  (cytosol)
   Genes: WP_093788112.1

10. CDP-diacylglycerol synthetase (n-C12:0), EC 2.7.7.41
   CTP + H+ + 1,2-didodecanoyl-sn-glycerol 3-phosphate -> CDP-1,2-didodecanoylglycerol + Diphosphate  (cytosol)

11. Phosphatidylglycerol synthase (n-C12:0), EC 2.7.8.5
   CDP-1,2-didodecanoylglycerol + Glycerol 3-phosphate -> CMP + H+ + Phosphatidylglycerophosphate (didodecanoyl, n-C12:0)  (cytosol)

12. Phosphatidylglycerol phosphate phosphatase (n-C14:0), EC 3.1.3.27
   H2O + Phosphatidylglycerophosphate (didodecanoyl, n-C12:0) -> Phosphatidylglycerol (didodecanoyl, n-C12:0) + Phosphate  (cytosol)
   Genes: WP_093784211.1

13. Phosphatidate phosphatase (n-C12:0)
   H2O + 1,2-didodecanoyl-sn-glycerol 3-phosphate -> 1,2-Diacyl-sn-glycerol (didodecanoyl, n-C12:0) + Phosphate  (cytosol)
   Genes: WP_093784211.1

14. Diacylglycerol kinase (n-C12:0)
   1,2-Diacyl-sn-glycerol (didodecanoyl, n-C12:0) + ATP -> ADP + H+ + 1,2-didodecanoyl-sn-glycerol 3-phosphate  (cytosol)
   Genes: WP_093783793.1

15. Glycerol-3-phosphate acyltransferase (C14:0), EC 2.3.1.15
   Glycerol 3-phosphate + Myristoyl-ACP (n-C14:0ACP) -> 1-tetradecanoyl-sn-glycerol 3-phosphate + Acyl carrier protein  (cytosol)

16. 1-tetradecanoyl-sn-glycerol 3-phosphate O-acyltransferase (n-C14:0), EC 2.3.1.51
   1-tetradecanoyl-sn-glycerol 3-phosphate + Myristoyl-ACP (n-C14:0ACP) -> Acyl carrier protein + 1,2-ditetradecanoyl-sn-glycerol 3-phosphate  (cytosol)
   Genes: WP_093788112.1

17. CDP-diacylglycerol synthetase (n-C14:0), EC 2.7.7.41
   CTP + H+ + 1,2-ditetradecanoyl-sn-glycerol 3-phosphate -> CDP-1,2-ditetradecanoylglycerol + Diphosphate  (cytosol)

18. Phosphatidylglycerol synthase (n-C14:0)
   CDP-1,2-ditetradecanoylglycerol + Glycerol 3-phosphate -> CMP + H+ + Phosphatidylglycerophosphate (ditetradecanoyl, n-C14:0)  (cytosol)

19. Phosphatidylglycerol phosphate phosphatase (n-C14:0)
   H2O + Phosphatidylglycerophosphate (ditetradecanoyl, n-C14:0) -> Phosphatidylglycerol (ditetradecanoyl, n-C14:0) + Phosphate  (cytosol)
   Genes: WP_093784211.1

20. Phosphatidate phosphatase (n-C14:0)
   H2O + 1,2-ditetradecanoyl-sn-glycerol 3-phosphate -> 1,2-Diacyl-sn-glycerol (ditetradecanoyl, n-C14:0) + Phosphate  (cytosol)
   Genes: WP_093784211.1

21. Diacylglycerol kinase (n-C14:0)
   1,2-Diacyl-sn-glycerol (ditetradecanoyl, n-C14:0) + ATP -> ADP + H+ + 1,2-ditetradecanoyl-sn-glycerol 3-phosphate  (cytosol)
   Genes: WP_093783793.1

22. Glycerol-3-phosphate acyltransferase (C14:1), EC 2.3.1.15
   Glycerol 3-phosphate + Cis-tetradec-7-enoyl-[acyl-carrier protein] (n-C14:1) -> 1-tetradec-7-enoyl-sn-glycerol 3-phosphate + Acyl carrier protein  (cytosol)

23. 1-tetradec-7-enoyl-sn-glycerol 3-phosphate O-acyltransferase (n-C14:1), EC 2.3.1.51
   1-tetradec-7-enoyl-sn-glycerol 3-phosphate + Cis-tetradec-7-enoyl-[acyl-carrier protein] (n-C14:1) -> Acyl carrier protein + 1,2-ditetradec-7-enoyl-sn-glycerol 3-phosphate  (cytosol)
   Genes: WP_093788112.1

24. CDP-diacylglycerol synthetase (n-C14:1), EC 2.7.7.41
   CTP + H+ + 1,2-ditetradec-7-enoyl-sn-glycerol 3-phosphate -> CDP-1,2-ditetradec-7-enoylglycerol + Diphosphate  (cytosol)

25. Phosphatidylglycerol synthase (n-C14:1)
   CDP-1,2-ditetradec-7-enoylglycerol + Glycerol 3-phosphate -> CMP + H+ + Phosphatidylglycerophosphate (ditetradec-7-enoyl, n-C14:1)  (cytosol)

26. Phosphatidylglycerol phosphate phosphatase (n-C14:1)
   H2O + Phosphatidylglycerophosphate (ditetradec-7-enoyl, n-C14:1) -> Phosphatidylglycerol (ditetradec-7-enoyl, n-C14:1) + Phosphate  (cytosol)
   Genes: WP_093784211.1

27. Phosphatidate phosphatase (n-C14:1)
   H2O + 1,2-ditetradec-7-enoyl-sn-glycerol 3-phosphate -> 1,2-Diacyl-sn-glycerol (ditetradec-7-enoyl, n-C14:1) + Phosphate  (cytosol)
   Genes: WP_093784211.1

28. Diacylglycerol kinase (n-C14:1)
   1,2-Diacyl-sn-glycerol (ditetradec-7-enoyl, n-C14:1) + ATP -> ADP + H+ + 1,2-ditetradec-7-enoyl-sn-glycerol 3-phosphate  (cytosol)
   Genes: WP_093783793.1

29. Glycerol-3-phosphate acyltransferase (C16:0), EC 2.3.1.15
   Glycerol 3-phosphate + Palmitoyl-ACP (n-C16:0ACP) -> 1-hexadecanoyl-sn-glycerol 3-phosphate + Acyl carrier protein  (cytosol)

30. 1-hexadecanoyl-sn-glycerol 3-phosphate O-acyltransferase (n-C16:0), EC 2.3.1.51
   1-hexadecanoyl-sn-glycerol 3-phosphate + Palmitoyl-ACP (n-C16:0ACP) -> Acyl carrier protein + 1,2-dihexadecanoyl-sn-glycerol 3-phosphate  (cytosol)
   Genes: WP_093786588.1 or WP_093788112.1

31. CDP-diacylglycerol synthetase (n-C16:0), EC 2.7.7.41
   CTP + H+ + 1,2-dihexadecanoyl-sn-glycerol 3-phosphate -> CDP-1,2-dihexadecanoylglycerol + Diphosphate  (cytosol)
   Genes: WP_093787560.1

32. CDPPT160
   CDP-1,2-dihexadecanoylglycerol + Myo-Inositol -> CMP + H+ + Phosphatidyl 1D myo inositol  (cytosol)
   Genes: WP_093786558.1

33. Phosphatidylglycerol synthase (n-C16:0), EC 2.7.8.5
   CDP-1,2-dihexadecanoylglycerol + Glycerol 3-phosphate -> CMP + H+ + Phosphatidylglycerophosphate (dihexadecanoyl, n-C16:0)  (cytosol)
   Genes: WP_093786838.1 or WP_093786992.1

34. Phosphatidylglycerol phosphate phosphatase (n-C16:0), EC 3.1.3.27
   H2O + Phosphatidylglycerophosphate (dihexadecanoyl, n-C16:0) -> Phosphatidylglycerol (dihexadecanoyl, n-C16:0) + Phosphate  (cytosol)
   Genes: WP_093784211.1

35. Phosphatidylserine syntase (n-C16:0), EC 2.7.8.8
   CDP-1,2-dihexadecanoylglycerol + L-Serine -> CMP + H+ + Phosphatidylserine (dihexadecanoyl, n-C16:0)  (cytosol)

36. Phosphatidylserine decarboxylase (n-C16:0), EC 4.1.1.65
   H+ + Phosphatidylserine (dihexadecanoyl, n-C16:0) -> CO2 + Phosphatidylethanolamine (dihexadecanoyl, n-C16:0)  (cytosol)

37. Phosphatidate phosphatase (n-C16:0), EC 3.1.3.4
   H2O + 1,2-dihexadecanoyl-sn-glycerol 3-phosphate -> 1,2-Diacyl-sn-glycerol (dihexadecanoyl, n-C16:0) + Phosphate  (cytosol)
   Genes: WP_093783087.1 or WP_093784211.1

38. Diacylglycerol kinase (n-C16:0), EC 2.7.1.107
   1,2-Diacyl-sn-glycerol (dihexadecanoyl, n-C16:0) + ATP -> ADP + H+ + 1,2-dihexadecanoyl-sn-glycerol 3-phosphate  (cytosol)
   Genes: WP_093783793.1 or WP_093788210.1

39. Glycerol-3-phosphate acyltransferase (C16:1), EC 2.3.1.15
   Glycerol 3-phosphate + Cis-hexadec-9-enoyl-[acyl-carrier protein] (n-C16:1) -> 1-hexadec-9-enoyl-sn-glycerol 3-phosphate + Acyl carrier protein  (cytosol)

40. 1-hexadec-7-enoyl-sn-glycerol 3-phosphate O-acyltransferase (n-C16:1), EC 2.3.1.51
   1-hexadec-9-enoyl-sn-glycerol 3-phosphate + Cis-hexadec-9-enoyl-[acyl-carrier protein] (n-C16:1) -> Acyl carrier protein + 1,2-dihexadec-9-enoyl-sn-glycerol 3-phosphate  (cytosol)
   Genes: WP_093788112.1

41. CDP-diacylglycerol synthetase (n-C16:1), EC 2.7.7.41
   CTP + H+ + 1,2-dihexadec-9-enoyl-sn-glycerol 3-phosphate -> CDP-1,2-dihexadec-9-enoylglycerol + Diphosphate  (cytosol)

42. Phosphatidylglycerol synthase (n-C16:1), EC 2.7.8.5
   CDP-1,2-dihexadec-9-enoylglycerol + Glycerol 3-phosphate -> CMP + H+ + Phosphatidylglycerophosphate (dihexadec-9-enoyl, n-C16:1)  (cytosol)

43. Phosphatidylglycerol phosphate phosphatase (n-C16:1), EC 3.1.3.27
   H2O + Phosphatidylglycerophosphate (dihexadec-9-enoyl, n-C16:1) -> Phosphatidylglycerol (dihexadec-9-enoyl, n-C16:1) + Phosphate  (cytosol)
   Genes: WP_093784211.1

44. Phosphatidate phosphatase (n-C16:1)
   H2O + 1,2-dihexadec-9-enoyl-sn-glycerol 3-phosphate -> 1,2-Diacyl-sn-glycerol (dihexadec-9-enoyl, n-C16:1) + Phosphate  (cytosol)
   Genes: WP_093784211.1

45. Diacylglycerol kinase (n-C16:1)
   1,2-Diacyl-sn-glycerol (dihexadec-9-enoyl, n-C16:1) + ATP -> ADP + H+ + 1,2-dihexadec-9-enoyl-sn-glycerol 3-phosphate  (cytosol)
   Genes: WP_093783793.1

46. Glycerol-3-phosphate acyltransferase (C18:0), EC 2.3.1.15
   Glycerol 3-phosphate + Octadecanoyl-ACP (n-C18:0ACP) -> 1-octadecanoyl-sn-glycerol 3-phosphate + Acyl carrier protein  (cytosol)

47. 1-octadecanoyl-sn-glycerol 3-phosphate O-acyltransferase (n-C18:0), EC 2.3.1.51
   1-octadecanoyl-sn-glycerol 3-phosphate + Octadecanoyl-ACP (n-C18:0ACP) -> Acyl carrier protein + 1,2-dioctadecanoyl-sn-glycerol 3-phosphate  (cytosol)
   Genes: WP_093788112.1

48. CDP-diacylglycerol synthetase (n-C18:0), EC 2.7.7.41
   CTP + H+ + 1,2-dioctadecanoyl-sn-glycerol 3-phosphate -> CDP-1,2-dioctadecanoylglycerol + Diphosphate  (cytosol)

49. Phosphatidylserine syntase (n-C18:0), EC 2.7.8.8
   CDP-1,2-dioctadecanoylglycerol + L-Serine -> CMP + H+ + Phosphatidylserine (dioctadecanoyl, n-C18:0)  (cytosol)

50. Phosphatidylserine decarboxylase (n-C18:0), EC 4.1.1.65
   H+ + Phosphatidylserine (dioctadecanoyl, n-C18:0) -> CO2 + Phosphatidylethanolamine (dioctadecanoyl, n-C18:0)  (cytosol)

51. Phosphatidate phosphatase (n-C18:0)
   H2O + 1,2-dioctadecanoyl-sn-glycerol 3-phosphate -> 1,2-Diacyl-sn-glycerol (dioctadecanoyl, n-C18:0) + Phosphate  (cytosol)
   Genes: WP_093784211.1

52. Diacylglycerol kinase (n-C18:0)
   1,2-Diacyl-sn-glycerol (dioctadecanoyl, n-C18:0) + ATP -> ADP + H+ + 1,2-dioctadecanoyl-sn-glycerol 3-phosphate  (cytosol)
   Genes: WP_093783793.1

53. Glycerol-3-phosphate acyltransferase (C18:1), EC 2.3.1.15
   Glycerol 3-phosphate + Cis-octadec-11-enoyl-[acyl-carrier protein] (n-C18:1) -> 1-octadec-11-enoyl-sn-glycerol 3-phosphate + Acyl carrier protein  (cytosol)

54. 1-octadec-7-enoyl-sn-glycerol 3-phosphate O-acyltransferase (n-C18:1), EC 2.3.1.51
   1-octadec-11-enoyl-sn-glycerol 3-phosphate + Cis-octadec-11-enoyl-[acyl-carrier protein] (n-C18:1) -> Acyl carrier protein + 1,2-dioctadec-11-enoyl-sn-glycerol 3-phosphate  (cytosol)
   Genes: WP_093788112.1

55. CDP-diacylglycerol synthetase (n-C18:1), EC 2.7.7.41
   CTP + H+ + 1,2-dioctadec-11-enoyl-sn-glycerol 3-phosphate -> CDP-1,2-dioctadec-11-enoylglycerol + Diphosphate  (cytosol)

56. Phosphatidylglycerol synthase (n-C18:1), EC 2.7.8.5
   CDP-1,2-dioctadec-11-enoylglycerol + Glycerol 3-phosphate -> CMP + H+ + Phosphatidylglycerophosphate (dioctadec-11-enoyl, n-C18:1)  (cytosol)

57. Phosphatidylglycerol phosphate phosphatase (n-C18:1), EC 3.1.3.27
   H2O + Phosphatidylglycerophosphate (dioctadec-11-enoyl, n-C18:1) -> Phosphatidylglycerol (dioctadec-11-enoyl, n-C18:1) + Phosphate  (cytosol)
   Genes: WP_093784211.1

58. Phosphatidate phosphatase (n-C18:1)
   H2O + 1,2-dioctadec-11-enoyl-sn-glycerol 3-phosphate -> 1,2-Diacyl-sn-glycerol (dioctadec-11-enoyl, n-C18:1) + Phosphate  (cytosol)
   Genes: WP_093784211.1

59. Diacylglycerol kinase (n-C18:1)
   1,2-Diacyl-sn-glycerol (dioctadec-11-enoyl, n-C18:1) + ATP -> ADP + H+ + 1,2-dioctadec-11-enoyl-sn-glycerol 3-phosphate  (cytosol)
   Genes: WP_093783793.1

60. Glycerol-3-phosphate dehydrogenase (NAD), EC 1.1.1.94
   Glycerol 3-phosphate + NAD+ <-> Dihydroxyacetone phosphate + H+ + NADH  (cytosol)
   Genes: WP_093786147.1 or WP_093787098.1 or WP_093787515.1

61. Lysophospholipase L2 (2-acylglycerophosphoethanolamine, n-C18:0), EC 3.1.1.5
   2-Acyl-sn-glycero-3-phosphoethanolamine (n-C18:0) + H2O -> Sn-Glycero-3-phosphoethanolamine + H+ + Octadecanoate (n-C18:0)  (cytosol)
   Genes: WP_093787858.1

62. Lysophospholipase L2 (2-acylglycerophosphoglycerol, n-C12:0)
   2-Acyl-sn-glycero-3-phosphoglycerol (n-C12:0) + H2O -> Dodecanoate (n-C12:0) + Glycerophosphoglycerol + H+  (cytosol)

63. 2-acyl-glycerophospho-ethanolamine acyltransferase (n-C12:0)
   2-Acyl-sn-glycero-3-phosphoethanolamine (n-C12:0) + ATP + Dodecanoate (n-C12:0) -> AMP + Phosphatidylethanolamine (didodecanoyl, n-C12:0) + Diphosphate  (cytosol)

64. Glycerophosphodiester phosphodiesterase (Glycerophosphoglycerol), EC 3.1.4.46
   Glycerophosphoglycerol + H2O -> Glycerol + Glycerol 3-phosphate + H+  (cytosol)
   Genes: WP_093785797.1

65. Phosphatidate phosphatase (periplasmic, n-C14:0)
   H2O + 1,2-ditetradecanoyl-sn-glycerol 3-phosphate -> 1,2-Diacyl-sn-glycerol (ditetradecanoyl, n-C14:0) + Phosphate  (periplasm)
   Genes: WP_093784211.1

66. Phosphatidate phosphatase (periplasmic, n-C16:1)
   H2O + 1,2-dihexadec-9-enoyl-sn-glycerol 3-phosphate -> 1,2-Diacyl-sn-glycerol (dihexadec-9-enoyl, n-C16:1) + Phosphate  (periplasm)
   Genes: WP_093784211.1

67. Phosphatidate phosphatase (periplasmic, n-C18:0)
   H2O + 1,2-dioctadecanoyl-sn-glycerol 3-phosphate -> 1,2-Diacyl-sn-glycerol (dioctadecanoyl, n-C18:0) + Phosphate  (periplasm)
   Genes: WP_093784211.1

68. Phosphatidylglycerol phosphate phosphatase (periplasm, n-C14:0), EC 3.1.3.27
   H2O + Phosphatidylglycerophosphate (didodecanoyl, n-C12:0) -> Phosphatidylglycerol (didodecanoyl, n-C12:0) + Phosphate  (periplasm)
   Genes: WP_093784211.1

69. Cardiolipin synthase (periplasmic, n-C12:0)
   2 Phosphatidylglycerol (didodecanoyl, n-C12:0) <-> Cardiolipin (tetradodecanoyl, n-C12:0) + Glycerol  (periplasm)

70. Cardiolipin hydrolase (periplasm, n-C12:0)
   Cardiolipin (tetradodecanoyl, n-C12:0) + H2O -> H+ + 1,2-didodecanoyl-sn-glycerol 3-phosphate + Phosphatidylglycerol (didodecanoyl, n-C12:0)  (periplasm)

71. Phosphatidate phosphatase (periplasmic, n-C12:0)
   H2O + 1,2-didodecanoyl-sn-glycerol 3-phosphate -> 1,2-Diacyl-sn-glycerol (didodecanoyl, n-C12:0) + Phosphate  (periplasm)
   Genes: WP_093784211.1

72. Phospholipase A1 (phosphatidylglycerol, n-C12:0) (periplasm)
   H2O + Phosphatidylglycerol (didodecanoyl, n-C12:0) -> 2-Acyl-sn-glycero-3-phosphoglycerol (n-C12:0) + Dodecanoate (n-C12:0) + H+  (periplasm)

73. Cardiolipin synthase (periplasmic, n-C14:1)
   2 Phosphatidylglycerol (ditetradec-7-enoyl, n-C14:1) <-> Cardiolipin (tetratetradec-7-enoyl, n-C14:1) + Glycerol  (periplasm)

74. Cardiolipin hydrolase (periplasm, n-C14:1)
   Cardiolipin (tetratetradec-7-enoyl, n-C14:1) + H2O -> H+ + 1,2-ditetradec-7-enoyl-sn-glycerol 3-phosphate + Phosphatidylglycerol (ditetradec-7-enoyl, n-C14:1)  (periplasm)

75. Phosphatidate phosphatase (periplasmic, n-C14:1)
   H2O + 1,2-ditetradec-7-enoyl-sn-glycerol 3-phosphate -> 1,2-Diacyl-sn-glycerol (ditetradec-7-enoyl, n-C14:1) + Phosphate  (periplasm)
   Genes: WP_093784211.1

76. Phospholipase A2 (phosphatidylglycerol, n-C14:1) (periplasm)
   H2O + Phosphatidylglycerol (ditetradec-7-enoyl, n-C14:1) -> 1-Acyl-sn-glycero-3-phosphoglycerol (n-C14:1) + H+ + Tetradecenoate (n-C14:1)  (periplasm)

77. Lysophospholipase L1 (2-acylglycerophosphoglycerol, n-C14:1) (periplasm)
   1-Acyl-sn-glycero-3-phosphoglycerol (n-C14:1) + H2O -> Glycerophosphoglycerol + H+ + Tetradecenoate (n-C14:1)  (periplasm)

78. Cardiolipin synthase (periplasmic, n-C16:0)
   2 Phosphatidylglycerol (dihexadecanoyl, n-C16:0) <-> Cardiolipin (tetrahexadecanoyl, n-C16:0) + Glycerol  (periplasm)

79. Cardiolipin hydrolase (periplasm, n-C16:0)
   Cardiolipin (tetrahexadecanoyl, n-C16:0) + H2O -> H+ + 1,2-dihexadecanoyl-sn-glycerol 3-phosphate + Phosphatidylglycerol (dihexadecanoyl, n-C16:0)  (periplasm)

80. Phosphatidate phosphatase (periplasmic, n-C16:0), EC 3.1.3.4
   H2O + 1,2-dihexadecanoyl-sn-glycerol 3-phosphate -> 1,2-Diacyl-sn-glycerol (dihexadecanoyl, n-C16:0) + Phosphate  (periplasm)
   Genes: WP_093784211.1

81. Cardiolipin synthase (periplasmic, n-C18:1)
   2 Phosphatidylglycerol (dioctadec-11-enoyl, n-C18:1) <-> Cardiolipin (tetraoctadec-11-enoyl, n-C18:1) + Glycerol  (periplasm)

82. Cardiolipin hydrolase (periplasm, n-C18:1)
   Cardiolipin (tetraoctadec-11-enoyl, n-C18:1) + H2O -> H+ + 1,2-dioctadec-11-enoyl-sn-glycerol 3-phosphate + Phosphatidylglycerol (dioctadec-11-enoyl, n-C18:1)  (periplasm)

83. Phosphatidate phosphatase (periplasmic, n-C18:1)
   H2O + 1,2-dioctadec-11-enoyl-sn-glycerol 3-phosphate -> 1,2-Diacyl-sn-glycerol (dioctadec-11-enoyl, n-C18:1) + Phosphate  (periplasm)
   Genes: WP_093784211.1

84. Phospholipase A2 (phosphatidylglycerol, n-C18:1) (periplasm)
   H2O + Phosphatidylglycerol (dioctadec-11-enoyl, n-C18:1) -> 1-Acyl-sn-glycero-3-phosphoglycerol (n-C18:1) + H+ + Octadecenoate (n-C18:1)  (periplasm)

85. Lysophospholipase L1 (2-acylglycerophosphoglycerol, n-C18:1) (periplasm)
   1-Acyl-sn-glycero-3-phosphoglycerol (n-C18:1) + H2O -> Glycerophosphoglycerol + H+ + Octadecenoate (n-C18:1)  (periplasm)

86. Phosphatidylglycerol phosphate phosphatase (periplasm, n-C14:1)
   H2O + Phosphatidylglycerophosphate (ditetradec-7-enoyl, n-C14:1) -> Phosphatidylglycerol (ditetradec-7-enoyl, n-C14:1) + Phosphate  (periplasm)
   Genes: WP_093784211.1

87. Phosphatidylglycerol phosphate phosphatase (periplasm, n-C16:0), EC 3.1.3.27
   H2O + Phosphatidylglycerophosphate (dihexadecanoyl, n-C16:0) -> Phosphatidylglycerol (dihexadecanoyl, n-C16:0) + Phosphate  (periplasm)
   Genes: WP_093784211.1

88. Phospholipase A1 (phosphatidylethanolamine, n-C12:0) (periplasm)
   H2O + Phosphatidylethanolamine (didodecanoyl, n-C12:0) -> 2-Acyl-sn-glycero-3-phosphoethanolamine (n-C12:0) + Dodecanoate (n-C12:0) + H+  (periplasm)

89. Phospholipase A1 (phosphatidylethanolamine, n-C14:0) (periplasm)
   H2O + Phosphatidylethanolamine (ditetradecanoyl, n-C14:0) -> 2-Acyl-sn-glycero-3-phosphoethanolamine (n-C14:0) + H+ + Tetradecanoate (n-C14:0)  (periplasm)

90. Phospholipase A1 (phosphatidylethanolamine, n-C14:1) (periplasm)
   H2O + Phosphatidylethanolamine (ditetradec-7-enoyl, n-C14:1) -> 2-Acyl-sn-glycero-3-phosphoethanolamine (n-C14:1) + H+ + Tetradecenoate (n-C14:1)  (periplasm)

91. Phospholipase A1 (phosphatidylethanolamine, n-C16:0) (periplasm), EC 3.1.1.32
   H2O + Phosphatidylethanolamine (dihexadecanoyl, n-C16:0) -> 2-Acyl-sn-glycero-3-phosphoethanolamine (n-C16:0) + H+ + Hexadecanoate (n-C16:0)  (periplasm)

92. Phospholipase A1 (phosphatidylethanolamine, n-C16:1) (periplasm)
   H2O + Phosphatidylethanolamine (dihexadec-9enoyl, n-C16:1) -> 2-Acyl-sn-glycero-3-phosphoethanolamine (n-C16:1) + H+ + Hexadecenoate (n-C16:1)  (periplasm)

93. Phospholipase A1 (phosphatidylethanolamine, n-C18:0) (periplasm), EC 3.1.1.32
   H2O + Phosphatidylethanolamine (dioctadecanoyl, n-C18:0) -> 2-Acyl-sn-glycero-3-phosphoethanolamine (n-C18:0) + H+ + Octadecanoate (n-C18:0)  (periplasm)

94. Phospholipase A1 (phosphatidylethanolamine, n-C18:1) (periplasm)
   H2O + Phosphatidylethanolamine (dioctadec-11-enoyl, n-C18:1) -> 2-Acyl-sn-glycero-3-phosphoethanolamine (n-C18:1) + H+ + Octadecenoate (n-C18:1)  (periplasm)

95. Phospholipase A2 (phosphatidylglycerol, n-C14:0) (periplasm)
   H2O + Phosphatidylglycerol (ditetradecanoyl, n-C14:0) -> 1-Acyl-sn-glycero-3-phosphoglycerol (n-C14:0) + H+ + Tetradecanoate (n-C14:0)  (periplasm)

96. Lysophospholipase L1 (2-acylglycerophosphoglycerol, n-C14:0) (periplasm)
   1-Acyl-sn-glycero-3-phosphoglycerol (n-C14:0) + H2O -> Glycerophosphoglycerol + H+ + Tetradecanoate (n-C14:0)  (periplasm)

97. Phospholipase A2 (phosphatidylglycerol, n-C16:1) (periplasm)
   H2O + Phosphatidylglycerol (dihexadec-9-enoyl, n-C16:1) -> 1-Acyl-sn-glycero-3-phosphoglycerol (n-C16:1) + H+ + Hexadecenoate (n-C16:1)  (periplasm)

98. Lysophospholipase L1 (2-acylglycerophosphoglycerol, n-C16:1) (periplasm)
   1-Acyl-sn-glycero-3-phosphoglycerol (n-C16:1) + H2O -> Glycerophosphoglycerol + H+ + Hexadecenoate (n-C16:1)  (periplasm)

Genes: WP_093788112.1, WP_093786588.1, WP_093786558.1, WP_093783793.1, WP_093788210.1, WP_093787560.1, WP_093786147.1, WP_093787098.1, WP_093787515.1, WP_093782957.1, WP_093785797.1, WP_093787612.1, WP_093787858.1, WP_093784211.1, WP_093783087.1, WP_093786838.1, WP_093786992.1

Subsystem: Glycerophospholipid metabolism